Protoheme biosynthesis in Arcobacter caeni

Class: Porphyrin-containing compound metabolism. Proteins placed by automatic annotation (unreviewed entries).

Sub-pathway: protoheme from protoporphyrin-IX
Step 1 of 1: protoporphyrin ferrochelatase (EC 4.98.1.1); coproporphyrin ferrochelatase (EC 4.99.1.9). Genes: hemH (B0174_07210, A0A363CYJ5), hemH (B0174_04870, A0A363D1E5)
  heme b + 2 H(+) = protoporphyrin IX + Fe(2+) [RHEA:22584]
  Fe-coproporphyrin III + 2 H(+) = coproporphyrin III + Fe(2+) [RHEA:49572]
